A KEGG organism pathway
Organism: Folsomia candida (Eukaryotes > Animals > other Arthropods > Springtails)
Derived from the reference map by orthology, which does not show that the pathway is active here.

## Reactions
- Phosphoenolpyruvate <=> 3-Phosphonopyruvate (R00661, EC 5.4.2.9). Catalysed by phosphoenolpyruvate phosphomutase: 110846421.
- 3-Phosphonopyruvate => Phosphonoacetaldehyde. 3-Phosphonopyruvate <=> Phosphonoacetaldehyde + CO2 (R04053, EC 4.1.1.82). Catalysed by phosphonopyruvate decarboxylase: 110847575.
- 2-Aminoethylphosphonate => CMP-2-aminoethylphosphonate. CTP + 2-Aminoethylphosphonate <=> Diphosphate + CMP-2-aminoethylphosphonate (R04247, EC 2.7.7.14). Catalysed by ethanolamine-phosphate cytidylyltransferase: 110861334, Pect (110862160).
- CMP-2-aminoethylphosphonate => Diacylglyceryl-2-aminoethylphosphonate. CMP-2-aminoethylphosphonate + 1,2-Diacyl-sn-glycerol <=> CMP + Diacylglyceryl-2-aminoethylphosphonate (R04920, EC 2.7.8.1). Catalysed by ethanolaminephosphotransferase: 110841773; choline/ethanolamine phosphotransferase: bbc (110850762).
- N-Trimethyl-2-aminoethylphosphonate => CMP-N-trimethyl-2-aminoethylphosphonate. CTP + N-Trimethyl-2-aminoethylphosphonate <=> Diphosphate + CMP-N-trimethyl-2-aminoethylphosphonate (R02590, EC 2.7.7.15). Catalysed by choline-phosphate cytidylyltransferase: 110842831.
- CMP-N-trimethyl-2-aminoethylphosphonate => Diacylglyceryl-N-trimethyl-2-aminoethylphosphonate. CMP-N-trimethyl-2-aminoethylphosphonate + 1,2-Diacyl-sn-glycerol <=> CMP + Diacylglyceryl-N-trimethyl-2-aminoethylphosphonate (R04922, EC 2.7.8.2). Catalysed by choline/ethanolamine phosphotransferase: bbc.

The pathway described above: Phosphonate and phosphinate metabolism - Folsomia candida
KEGG pathway fcd00440
Class: Metabolism > Metabolism of other amino acids

Natural products containing carbon-phosphorous bonds, so-called C-P compounds, are derivatives of phosphonate and phosphinate with substitution of alkyl group for hydrogen of phosphorus-hydrogen bonds. C-P compounds have been found in many organisms, but only protists and bacteria, mostly Actinobacteria, have biosynthetic capacity. A common reaction in the biosynthetic pathway is C-P bond forming reaction from phosphoenolpyruvate (PEP) to phosphonopyruvate (PnPy) catalyzed by PEP phosphomutase. 2-Aminoethylphosphonate (AEP) is the most abundant C-P compound in the natural world. AEP derivatives include phosphonoprotein, phosphonoglycan, and phosphonolipid. Other known C-P compounds are bioactive substances used in medicine (antibiotics) and agriculture (herbicide) such as fosfomycin, FR-33289, rhizocticin, and bialaphos.
